(R)-pantothenate biosynthesis in Sphingomonas adhaesiva

Class: Cofactor biosynthesis. Proteins placed by automatic annotation (unreviewed entries).

Sub-pathway: (R)-pantoate from 3-methyl-2-oxobutanoate
Step 1 of 2: 3-methyl-2-oxobutanoate hydroxymethyltransferase (EC 2.1.2.11). Genes: panB (COA07_14585, A0A2A4I347)
  (6R)-5,10-methylene-5,6,7,8-tetrahydrofolate + 3-methyl-2-oxobutanoate + H2O = 2-dehydropantoate + (6S)-5,6,7,8-tetrahydrofolate [RHEA:11824]

Sub-pathway: (R)-pantothenate from (R)-pantoate and beta-alanine
Step 1 of 1: pantoate--beta-alanine ligase (AMP-forming) (EC 6.3.2.1). Genes: panC (COA07_13565, A0A2A4I4Y4)
  (R)-pantoate + beta-alanine + ATP = (R)-pantothenate + AMP + diphosphate + H(+) [RHEA:10912]
